Organism: Vaccinium macrocarpon
Source: MapMan bin assignment (PLAZA 5.0)

Genes assigned to this bin (1):
- vmacro12793

MapMan bin: Cellular respiration > oxidative phosphorylation > NADH dehydrogenase complex > non-core modules > beta subcomplex > component NDUFB10
Identifier: 2.4.1.4.2.8
Parent bin: Cellular respiration > oxidative phosphorylation > NADH dehydrogenase complex > non-core modules > beta subcomplex
